Ligases: forming carbon-oxygen bonds (EC 6.1) in the metabolic network seed_Seed171101_1 of Streptococcus pneumoniae (strain ATCC BAA-255 / R6)

- D-alanine-poly(phosphoribitol) ligase (rxn10191): 45 D-alanine + 45 ATP + Prenol-45n teichoic acid => 45 diphosphate + Prenol-45n teichoic acid-alanine substituted + 45 AMP [cytoplasm]. Genes: peg.1976 and peg.1977 and peg.1978 and peg.1979. EC 6.1.1.13
- L-glutamate:tRNA(Glu) ligase (AMP-forming) (rxn06937): ATP + L-glutamate + a tRNAglu => diphosphate + AMP + L-Glutamyl-tRNA-Glu [cytoplasm]. Genes: peg.1878. EC 6.1.1.17, 6.1.1.24
